FAD biosynthesis in Clostridium sulfidigenes

Class: Cofactor biosynthesis. Proteins placed by automatic annotation (unreviewed entries).

Sub-pathway: FAD from FMN
Step 1 of 1: FAD synthase (EC 2.7.7.2); riboflavin kinase (EC 2.7.1.26). Genes: IO99_10050 (A0A084JBS9)
  FMN + ATP + H(+) = FAD + diphosphate [RHEA:17237]
  riboflavin + ATP = FMN + ADP + H(+) [RHEA:14357]
